# Cell cycle organisation > cytokinesis > phragmoplast microtubule organization > microtubule-associated protein (MAP65-3)

Organism: Pisum sativum
Source: MapMan bin assignment (PLAZA 5.0)

Genes assigned to this bin (2):
- Psat1g116080
- Psat6g112680

Identifier: 13.4.3.5
Parent bin: Cell cycle organisation > cytokinesis > phragmoplast microtubule organization
